Organism: Chlamydomonas reinhardtii
Source: MapMan bin assignment (PLAZA 5.0)

Genes assigned to this bin (1):
- CHLRE_12g538450v5 (uncharacterized protein)

MapMan bin: Lipid metabolism > glycerolipid biosynthesis > phosphatidylethanolamine > CDP-ethanolamine pathway > aminoalcohol phosphotransferase
Identifier: 5.2.4.1.4
Parent bin: Lipid metabolism > glycerolipid biosynthesis > phosphatidylethanolamine > CDP-ethanolamine pathway
